Pathway: Cysteine and methionine metabolism - Rhipicephalus sanguineus (brown dog tick)
KEGG pathway rsan00270
Organism: Rhipicephalus sanguineus (brown dog tick) (Eukaryotes > Animals > other Arthropods > Chelicerates)
Projected from a reference pathway through KEGG orthologs, so not all of it need apply to this organism.
Class: Metabolism > Amino acid metabolism

Cysteine and methionine are sulfur-containing amino acids. Cysteine is synthesized from serine through different pathways in different organism groups. In bacteria and plants, cysteine is converted from serine (via acetylserine) by transfer of hydrogen sulfide. In animals, methionine-derived homocysteine is used as sulfur source and its condensation product with serine (cystathionine) is converted to cysteine. Cysteine is metabolized to pyruvate in multiple routes. Methionine is an essential amino acid, which animals cannot synthesize. In bacteria and plants, methionine is synthesized from aspartate. S-Adenosylmethionine (SAM), synthesized from methionine and ATP, is a methyl group donor in many important transfer reactions including DNA methylation for regulation of gene expression. SAM may also be used to regenerate methionine in the methionine salvage pathway.

## Methionine salvage pathway (module M00034, complete in this genome)
1) L-Methionine => S-Adenosyl-L-methionine. Orthophosphate + Diphosphate + S-Adenosyl-L-methionine <=> ATP + L-Methionine + H2O (R00177, EC 2.5.1.6). Catalysed by S-adenosylmethionine synthetase: 119382814, 119402341, 119402373.
2) S-Adenosyl-L-methionine => S-Adenosylmethioninamine. S-Adenosyl-L-methionine + H+ <=> S-Adenosylmethioninamine + CO2 (R00178, EC 4.1.1.50). Catalysed by S-adenosylmethionine decarboxylase: SamDC (119395677).
3) S-Adenosylmethioninamine => 5'-Methylthioadenosine. S-Adenosylmethioninamine + Putrescine <=> 5'-Methylthioadenosine + Spermidine (R01920, EC 2.5.1.16). Catalysed by spermidine synthase: SpdS (119390431).
4) 5'-Methylthioadenosine => 5-Methylthio-D-ribose. Reaction R01401. No gene is listed for this step.
5) 5-Methylthio-D-ribose => S-Methyl-5-thio-D-ribose 1-phosphate. Reaction R04143. No gene is listed for this step.
- Alternative to steps 4-5: 5'-Methylthioadenosine => S-Methyl-5-thio-D-ribose 1-phosphate. 5'-Methylthioadenosine + Orthophosphate <=> Adenine + S-Methyl-5-thio-D-ribose 1-phosphate (R01402, EC 2.4.2.28). Catalysed by 5'-methylthioadenosine phosphorylase: 119405957.
6) S-Methyl-5-thio-D-ribose 1-phosphate <=> S-Methyl-5-thio-D-ribulose 1-phosphate (R04420, EC 5.3.1.23). Catalysed by methylthioribose-1-phosphate isomerase: 119402428.
7) S-Methyl-5-thio-D-ribulose 1-phosphate => 2,3-Diketo-5-methylthiopentyl-1-phosphate. S-Methyl-5-thio-D-ribulose 1-phosphate <=> 2,3-Diketo-5-methylthiopentyl-1-phosphate + H2O (R07392, EC 4.2.1.109). Catalysed by methylthioribulose-1-phosphate dehydratase: 119398835; methylthioribulose 1-phosphate dehydratase / enolase-phosphatase E1: 119399589.
8) 2,3-Diketo-5-methylthiopentyl-1-phosphate => 2-Hydroxy-3-keto-5-methylthiopentenyl-1-phosphate. Reaction R07393. No gene is listed for this step.
9) 2-Hydroxy-3-keto-5-methylthiopentenyl-1-phosphate => 1,2-Dihydroxy-5-(methylthio)pent-1-en-3-one. Reaction R07394. No gene is listed for this step.
- Alternative to steps 8-9: 2,3-Diketo-5-methylthiopentyl-1-phosphate => 1,2-Dihydroxy-5-(methylthio)pent-1-en-3-one. 2,3-Diketo-5-methylthiopentyl-1-phosphate + H2O <=> 1,2-Dihydroxy-5-(methylthio)pent-1-en-3-one + Orthophosphate (R07395, EC 3.1.3.77). Catalysed by enolase-phosphatase E1: Enoph (119375388); methylthioribulose 1-phosphate dehydratase / enolase-phosphatase E1: 119399589.
10) 1,2-Dihydroxy-5-(methylthio)pent-1-en-3-one => 4-Methylthio-2-oxobutanoic acid. 1,2-Dihydroxy-5-(methylthio)pent-1-en-3-one + Oxygen <=> 4-Methylthio-2-oxobutanoic acid + Formate (R07364, EC 1.13.11.54). Catalysed by 1,2-dihydroxy-3-keto-5-methylthiopentene dioxygenase: Adi1 (119383315), 119388078.
11) 4-Methylthio-2-oxobutanoic acid => L-Methionine. 4-Methylthio-2-oxobutanoic acid + L-Glutamate <=> L-Methionine + 2-Oxoglutarate (R07396, EC 2.6.1.5). Catalysed by tyrosine aminotransferase: Tat (119382056).

## Methionine degradation (module M00035, complete in this genome)
1) L-Methionine => S-Adenosyl-L-methionine. Reaction R00177 (119382814, 119402341, 119402373), as in step 1 of module M00034.
2) S-Adenosyl-L-methionine => S-Adenosyl-L-homocysteine. S-Adenosyl-L-methionine + DNA cytosine <=> S-Adenosyl-L-homocysteine + 5-Methylcytosine in DNA (R04858, EC 2.1.1.37). Catalysed by DNA (cytosine-5)-methyltransferase 1: 119387663, 119390340, 119406980; DNA (cytosine-5)-methyltransferase 3B: 119405646.
3) S-Adenosyl-L-homocysteine => L-Homocysteine. S-Adenosyl-L-homocysteine + H2O <=> Adenosine + L-Homocysteine (R00192, EC 3.13.2.1). Catalysed by adenosylhomocysteinase: Ahcy (119376357), 119406943.
4) L-Serine + L-Homocysteine => L-Cystathionine. L-Serine + L-Homocysteine <=> L-Cystathionine + H2O (R01290, EC 4.2.1.22). Catalysed by cystathionine beta-synthase: 119376740, 119393202.

## Further reactions
- L-Cystathionine => L-Homocysteine. L-Cystathionine + H2O <=> L-Homocysteine + Ammonia + Pyruvate (R01286, EC 4.4.1.13). Catalysed by kynurenine---oxoglutarate transaminase / cysteine-S-conjugate beta-lyase / glutamine---phenylpyruvate transaminase: 119388916, Kyat (119399068), 119400504.
- L-Homocysteine => L-Methionine. 5-Methyltetrahydrofolate + L-Homocysteine <=> Tetrahydrofolate + L-Methionine (R00946, EC 2.1.1.13). Catalysed by 5-methyltetrahydrofolate--homocysteine methyltransferase: 119375018.
- L-Cystathionine <=> L-Cysteine. L-Cystathionine + H2O <=> L-Cysteine + Ammonia + 2-Oxobutanoate (R01001, EC 4.4.1.1). Catalysed by cystathionine gamma-lyase: Cth (119405062).
- S-Adenosyl-L-methionine => S-Adenosyl-L-homocysteine. S-Adenosyl-L-methionine + Glycine <=> S-Adenosyl-L-homocysteine + Sarcosine (R00367, EC 2.1.1.20). Catalysed by glycine N-methyltransferase: 119374547.
- S-Adenosylmethioninamine => 5'-Methylthioadenosine. S-Adenosylmethioninamine + Spermidine <=> 5'-Methylthioadenosine + Spermine (R02869, EC 2.5.1.22). Catalysed by spermine synthase: Sms (119396262).
- 1,2-Dihydroxy-5-(methylthio)pent-1-en-3-one => 3-(Methylthio)propanoate. 1,2-Dihydroxy-5-(methylthio)pent-1-en-3-one + Oxygen <=> 3-(Methylthio)propanoate + Formate + CO (R07363, EC 1.13.11.53). Catalysed by 1,2-dihydroxy-3-keto-5-methylthiopentene dioxygenase: Adi1, 119388078.
- L-Homocysteine => L-Methionine. Betaine + L-Homocysteine <=> N,N-Dimethylglycine + L-Methionine (R02821, EC 2.1.1.5). Catalysed by betaine-homocysteine S-methyltransferase: 119387357, 119387358.
- L-Homocysteine => L-Methionine. S-Methyl-L-methionine + L-Homocysteine <=> 2 L-Methionine (R11063, EC 2.1.1.10). Catalysed by homocysteine S-methyltransferase: 119386635, 119386639, 119388760.
- 2-Oxobutanoate <=> (S)-2-Aminobutanoate. (S)-2-Aminobutanoate + 2-Oxoglutarate <=> 2-Oxobutanoate + L-Glutamate (R10991, EC 2.6.1.42). Catalysed by branched-chain amino acid aminotransferase: Bcat (119383097).
- (S)-2-Aminobutanoate => gamma-L-Glutamyl-L-2-aminobutyrate. ATP + L-Glutamate + (S)-2-Aminobutanoate <=> ADP + Orthophosphate + gamma-L-Glutamyl-L-2-aminobutyrate (R10993, EC 6.3.2.2). Catalysed by glutamate---cysteine ligase catalytic subunit: Gclc (119396123), 119397694; glutamate---cysteine ligase regulatory subunit: Gclm (119391495).
- gamma-L-Glutamyl-L-2-aminobutyrate => Ophthalmate. ATP + gamma-L-Glutamyl-L-2-aminobutyrate + Glycine <=> ADP + Orthophosphate + Ophthalmate (R10994, EC 6.3.2.3). Catalysed by glutathione synthase: 119386633.
- 2-Oxobutanoate <=> (S)-2-Aminobutanoate. L-Alanine + 2-Oxobutanoate <=> Pyruvate + (S)-2-Aminobutanoate (R10992, EC 2.6.1.44). Catalysed by alanine-glyoxylate transaminase / (R)-3-amino-2-methylpropionate-pyruvate transaminase: 119404549.
- L-Cysteine <=> Pyruvate. L-Cysteine + H2O <=> Hydrogen sulfide + Pyruvate + Ammonia (R00782, EC 4.4.1.1, 4.4.1.13). Catalysed by kynurenine---oxoglutarate transaminase / cysteine-S-conjugate beta-lyase / glutamine---phenylpyruvate transaminase: 119388916, Kyat, 119400504; cystathionine gamma-lyase: Cth.
- L-Cysteine => 3-Sulfino-L-alanine. L-Cysteine + Oxygen <=> 3-Sulfino-L-alanine (R00893, EC 1.13.11.20). Catalysed by cysteine dioxygenase: 119394456.
- 3-Sulfino-L-alanine => 3-Sulfinylpyruvate. 3-Sulfino-L-alanine + 2-Oxoglutarate <=> 3-Sulfinylpyruvate + L-Glutamate (R02619, EC 2.6.1.1). Catalysed by aspartate aminotransferase, mitochondrial: Got2 (119396678).
- L-Cysteine <=> Mercaptopyruvate. L-Cysteine + 2-Oxoglutarate <=> Mercaptopyruvate + L-Glutamate (R00895, EC 2.6.1.3). Catalysed by cysteine transaminase: Cisd2 (119394011).
- L-Cysteine <=> Mercaptopyruvate. L-Cysteine + 2-Oxoglutarate <=> Mercaptopyruvate + Glutamate (R00896, EC 2.6.1.1). Catalysed by aspartate aminotransferase, mitochondrial: Got2.
- L-Cysteate <=> 3-Sulfopyruvate. L-Cysteate + 2-Oxoglutarate <=> 3-Sulfopyruvate + L-Glutamate (R02433, EC 2.6.1.1). Catalysed by aspartate aminotransferase, mitochondrial: Got2.
- L-Cystine => Thiocysteine. L-Cystine + H2O <=> Pyruvate + Ammonia + Thiocysteine (R02408, EC 4.4.1.1, 4.4.1.13). Catalysed by kynurenine---oxoglutarate transaminase / cysteine-S-conjugate beta-lyase / glutamine---phenylpyruvate transaminase: 119388916, Kyat, 119400504; cystathionine gamma-lyase: Cth.
- L-Serine => Dehydroalanine. L-Serine <=> Dehydroalanine + H2O (R00590, EC 4.3.1.17). Catalysed by L-serine/L-threonine ammonia-lyase: 125758833.
- O-Phospho-L-serine <=> 3-Phosphonooxypyruvate. O-Phospho-L-serine + 2-Oxoglutarate <=> 3-Phosphonooxypyruvate + L-Glutamate (R04173, EC 2.6.1.52). Catalysed by phosphoserine aminotransferase: 119394103.
- 3-Phosphonooxypyruvate <=> 3-Phospho-D-glycerate. 3-Phospho-D-glycerate + NAD+ <=> 3-Phosphonooxypyruvate + NADH + H+ (R01513, EC 1.1.1.95). Catalysed by D-3-phosphoglycerate dehydrogenase / 2-oxoglutarate reductase: 119387197.
- (2R)-3-Sulfolactate <=> 3-Sulfopyruvate. (2R)-3-Sulfolactate + NAD+ <=> 3-Sulfopyruvate + NADH + H+ (R07136, EC 1.1.1.37). Catalysed by malate dehydrogenase: Mdh1 (119373224), 119373248, 119394797, 119394798; malate dehydrogenase: Mdh2 (119390244).

## Compounds on the reference map, across all species
S-Adenosyl-L-methionine; S-Adenosyl-L-homocysteine; Pyruvate; L-Alanine; L-Aspartate; Glutathione; Sulfate; L-Serine; L-Methionine; Sulfite; L-Cysteine; 2-Oxobutanoate; L-Homocysteine; 5'-Methylthioadenosine; 3-Phospho-D-glycerate; L-Homoserine; Hydrogen sulfide; Methanethiol; L-Aspartate 4-semialdehyde; L-Cystine; L-Cysteate; 3-Sulfino-L-alanine; D-Cysteine; Mercaptopyruvate; O-Acetyl-L-serine; O-Phospho-L-serine; O-Acetyl-L-homoserine; O-Succinyl-L-homoserine; S-Adenosylmethioninamine; 4-Methylthio-2-oxobutanoic acid; 1-Aminocyclopropane-1-carboxylate; L-Homocystine; Thiocysteine; Dehydroalanine; L-Cystathionine; (S)-2-Aminobutanoate; L-Methionine S-oxide; 4-Phospho-L-aspartate; 5-Methylthio-D-ribose; N-Formylmethionine; 3-Phosphonooxypyruvate; S-Inosyl-L-homocysteine; S-Ribosyl-L-homocysteine; S-Methyl-5-thio-D-ribose 1-phosphate; S-Methyl-5-thio-D-ribulose 1-phosphate; Nicotianamine; Aminoacyl-L-methionine; S-Glutathionyl-L-cysteine; 3-Sulfinylpyruvate; 3-Sulfopyruvate; 3-Mercaptolactate; S-Sulfo-L-cysteine; Ethylene; 3-(Methylthio)propanoate; Sulfur dioxide; 1-Deoxy-D-xylulose 5-phosphate; HSO3-; (S)-3-Sulfolactate; (2R)-3-Sulfolactate; 1,2-Dihydroxy-5-(methylthio)pent-1-en-3-one; 2,3-Diketo-5-methylthiopentyl-1-phosphate; 2-Hydroxy-3-keto-5-methylthiopentenyl-1-phosphate; N-Acyl-L-homoserine lactone; 5'-S-Methyl-5'-thioinosine; gamma-L-Glutamyl-L-2-aminobutyrate; Ophthalmate; S-Methyl-1-thio-D-xylulose 5-phosphate

## Modules complete in this genome
- Methionine degradation (M00035)
- Methionine salvage pathway (M00034)
- Cysteine biosynthesis, homocysteine + serine => cysteine (M00338)

## Related pathways
- Glycolysis / Gluconeogenesis; Alanine, aspartate and glutamate metabolism; Glycine, serine and threonine metabolism; Valine, leucine and isoleucine biosynthesis; Taurine and hypotaurine metabolism; Glutathione metabolism; Pyruvate metabolism; Propanoate metabolism; Pantothenate and CoA biosynthesis; Terpenoid backbone biosynthesis; Sulfur metabolism
